L-phenylalanine degradation in Aurantiacibacter luteus

Class: Amino-acid degradation. Proteins placed by automatic annotation (unreviewed entries).

Sub-pathway: acetoacetate and fumarate from L-phenylalanine
Step 1 of 6: phenylalanine 4-monooxygenase (EC 1.14.16.1). Genes: AAW00_08020 (A0A0G9MZX3)
  (6R)-L-erythro-5,6,7,8-tetrahydrobiopterin + L-phenylalanine + O2 = (4aS,6R)-4a-hydroxy-L-erythro-5,6,7,8-tetrahydrobiopterin + L-tyrosine [RHEA:20273]

Not placed at a step:
Other members. Genes: AAW00_00185 (A0A0G9MW19)
